Pyrimidine metabolism in Nocardia brevicatena NBRC 12119
Subsystem of EMBL GEMs Nocardia brevicatena NBRC 12119, a genome-scale metabolic model of Nocardia brevicatena NBRC 12119. It holds 3 reactions and 2 genes.
The model file names no subsystems; reactions are grouped by the subsystem or pathway that their identifiers have in BiGG, VMH, KEGG or MetaCyc, so a group may be only a fragment of its pathway.

1. DCTP deaminase, EC 3.5.4.13
   CTP + H+ + H2O → Ammonium + UTP  (cytosol)
   Genes: WP_040838823.1

2. ITP:cytidine 5'-phosphotransferase, EC 2.7.1.48
   Cytidine + ITP → CMP + H+ + IDP  (cytosol)
   Genes: WP_040840592.1

3. Uridine kinase (ITP:Uridine), EC 2.7.1.48
   ITP + Uridine → H+ + IDP + UMP  (cytosol)
   Genes: WP_040840592.1